Glycoside Hydrolase family GH5_10
=================================

CAZy family.
Mechanism: Retaining e
Clan: GH-A
3D Structure Status: ( β / α ) 8 barrel
Catalytic Nucleophile/Base: Glu (experimental)
Catalytic Proton Donor: Glu (experimental)
Note: Once known as cellulase family A; many members have been assigned to subfamilies as described by Aspeborg et al. (2012) BMC Evol Biol. 12(1):186 (PMID: 22992189).

Activities (name, then the residues and bonds around the reacting bond, then the reactant):
EC 3.2.1.37: xylan exo-b-1,4-xylosidase [bDXylp 1,4 bDXylp 1,4 bDXylp H2O
EC 3.2.1.78: mannan endo-b-1,4-mannosidase bDManp 1,4 bDManp 1,4 bDManp 1,4 bDManp H2O
Characterized enzymes:
endo-β-1,4-mannanase (AkMan;AkManA), EC 3.2.1.78 - Aplysia kurodai; GenBank BAJ60954.1; UniProt E5RSM0; PDB 3VUP
β-mannanase (CMA3; CmacGH5-3; GH5-3), EC 3.2.1.78 - Callosobruchus maculatus; GenBank ADU33273.1; UniProt E7CIR1
endo-β-1,4-xylanase (CMA2; CmacGH5-2; GH5-2), EC 3.2.1.37 - Callosobruchus maculatus; GenBank ADU33272.1; UniProt E7CIR0
endo-β-1,4-mannanase (Man;CaMan), EC 3.2.1.78 - Cryptopygus antarcticus; GenBank ABV68808.1; UniProt B4XC07; PDB 4OOU, 4OOZ
endo-1,4-β-mannanase (Ef-Man), EC 3.2.1.78 - Eisenia fetida; GenBank BBB35836.1; UniProt A0A2Z5VGG0; PDB 5Y6T
β-mannanase (GVI1; GH5-1), EC 3.2.1.78 - Gastrophysa viridula; GenBank ADU33333.1; UniProt E7CIX1
endo-β-1,4-mannanase (Man1;HdMan), EC 3.2.1.78 - Haliotis discus hannai; GenBank BAE78456.1; UniProt Q2MH89
endo-β-1,4-mannanase (Man5A), EC 3.2.1.78 - Mytilus edulis; GenBank CAC81056.1; UniProt Q8WPJ2; PDB 2C0H